Organism: Avicennia marina
Source: MapMan bin assignment (PLAZA 5.0)

Genes assigned to this bin (2):
- MSTRG.10798
- MSTRG.15651

MapMan bin: Amino acid metabolism > biosynthesis > glutamate family > glutamate-derived amino acids > proline > main pathway > pyrroline-5-carboxylate reductase
Identifier: 4.1.1.1.4.1.2
Parent bin: Amino acid metabolism > biosynthesis > glutamate family > glutamate-derived amino acids > proline > main pathway
